# A6HKK7
Organism: Rattus norvegicus (translated from human by orthology)
Modification: phosphorylation
Evidence: text mining, prediction, high-throughput screens or automatic expansion of pathway diagrams; not curated as such by hand; the effect may be indirect

Proteins and sites reported downstream:
Ptk2: Tyr397 [REACH, Sparser]